A KEGG organism pathway
Organism: Thermococcus kodakarensis (Prokaryotes > Archaea > Methanobacteriota > Thermococcus)
Genes are placed on KEGG's reference pathway by orthology. The organism may not use every step.

Genes
  TK1410: DnaG-related protein [K02316; EC 2.7.7.101]
  TK0805: ribonuclease HII [K03470; EC 3.1.26.4]
  TK0001: DNA-directed DNA polymerase [K02319; EC 2.7.7.7]
  TK1902: DNA polymerase II [K02323; EC 2.7.7.7]
  TK1903: DNA polymerase II [K02322; EC 2.7.7.7]
  TK1361: DNA replication licensing factor [K10726; EC 5.6.2.3]
  TK1620: DNA replication licensing factor [K10726; EC 5.6.2.3]
  TK1791: eukaryotic-type DNA primase [K02683; EC 2.7.7.102]
  TK1790: eukaryotic-type DNA primase [K18882]
  TK1961: replication factor A complex [K07466]
  TK0535: DNA polymerase sliding clamp [K04802]
  TK0582: DNA polymerase sliding clamp [K04802]
  TK2218: replication factor C [K04801]
  TK2219: replication factor C [K04800]
  TK1281: flap structure-specific endonuclease [K04799; EC 3.1.-.-]
  TK2140: ATP-dependent DNA ligase [K10747; EC 6.5.1.1, 6.5.1.6, 6.5.1.7]

The pathway described above: DNA replication - Thermococcus kodakarensis
KEGG pathway tko03030
Class: Genetic Information Processing > Replication and repair
